alpha-Linolenic acid metabolism - Enterobacter pasteurii
KEGG pathway ept00592
Organism: Enterobacter pasteurii (Prokaryotes > Bacteria > Enterobacteria > Enterobacter)
The steps and any description are KEGG's general ones. This genome's genes are matched to them by orthology.
Class: Metabolism > Lipid metabolism

Reactions
- 3-Oxo-OPC8-CoA => OPC6-CoA. OPC6-CoA + Acetyl-CoA <=> CoA + 3-Oxo-OPC8-CoA (R07891, EC 2.3.1.16). Catalysed by acetyl-CoA acyltransferase: fadA (HWQ17_14350), fadI (HWQ17_20135).
- 3-Oxo-OPC6-CoA => OPC4-CoA. OPC4-CoA + Acetyl-CoA <=> CoA + 3-Oxo-OPC6-CoA (R07895, EC 2.3.1.16). Catalysed by acetyl-CoA acyltransferase: fadA, fadI.
- 3-Oxo-OPC4-CoA => (+)-7-Isojasmonic acid CoA. (+)-7-Isojasmonic acid CoA + Acetyl-CoA <=> CoA + 3-Oxo-OPC4-CoA (R07899, EC 2.3.1.16). Catalysed by acetyl-CoA acyltransferase: fadA, fadI.
- Phosphatidylcholine => (9Z,12Z,15Z)-Octadecatrienoic acid. Phosphatidylcholine + H2O <=> 1-Acyl-sn-glycero-3-phosphocholine + (9Z,12Z,15Z)-Octadecatrienoic acid (R07859, EC 3.1.1.4). Catalysed by phospholipase A1/A2: pldA (HWQ17_12125).
- Phosphatidylcholine => (9Z,12Z,15Z)-Octadecatrienoic acid. Phosphatidylcholine + H2O <=> 2-Acyl-sn-glycero-3-phosphocholine + (9Z,12Z,15Z)-Octadecatrienoic acid (R07860, EC 3.1.1.32). Catalysed by phospholipase A1/A2: pldA.
